One subsystem of KBase model GCF_000016605.1, a genome-scale metabolic model of Metallosphaera sedula DSM 5348: 10 reactions and 2 genes.
The model file names no subsystems; reactions are grouped by the subsystem or pathway that their identifiers have in BiGG, VMH, KEGG or MetaCyc, so a group may be only a fragment of its pathway.

reaction | equation | compartment | EC | gene rule | PMID
chorismate:L-glutamine aminotransferase | L-Glutamine + Chorismate ⇌ L-Glutamate + ADC | cytosol | 2.6.1.85 | MSED_RS08595 | -
7,8-dihydropteroate:L-glutamate ligase (ADP-forming) | ATP + L-Glutamate + Dihydropteroate → ADP + Phosphate + H+ + Dihydrofolate | cytosol | 6.3.2.12, 6.3.2.17 | - | -
4-amino-4-deoxychorismate pyruvate-lyase | ADC → Pyruvate + H+ + ABEE | cytosol | 4.1.3.38 | - | -
2-amino-4-hydroxy-6-hydroxymethyl-7,8-dihydropteridine:4-aminobenzoate 2-amino-4-hydroxydihydropteridine-6-methenyltransferase | ABEE + 6-hydroxymethyl dihydropterin → H2O + Dihydropteroate | cytosol | 2.5.1.15 | - | -
GTP 8,9-hydrolase | H2O + GTP → Formamidopyrimidine nucleoside triphosphate | cytosol | 3.5.4.16 | folE [MSED_RS08190] | -
formamidopyrimidine nucleoside triphosphate amidohydrolase | H2O + Formamidopyrimidine nucleoside triphosphate ⇌ Formate + H+ + 2,5-Diaminopyrimidine nucleoside triphosphate | cytosol | 3.5.4.16 | folE [MSED_RS08190] | -
2,5-Diaminopyrimidine nucleoside triphosphate mutase | 2,5-Diaminopyrimidine nucleoside triphosphate ⇌ 2,5-Diamino-6-(5'-triphosphoryl-3',4'-trihydroxy-2'-oxopentyl)- amino-4-oxopyrimidine | cytosol | 3.5.4.16 | folE [MSED_RS08190] | -
2-Amino-4-hydroxy-6-(erythro-1,2,3-trihydroxypropyl) dihydropteridine triphosphate hydrolase | 2,5-Diamino-6-(5'-triphosphoryl-3',4'-trihydroxy-2'-oxopentyl)- amino-4-oxopyrimidine → H2O + 7,8-Dihydroneopterin 3'-triphosphate | cytosol | 3.5.4.16 | folE [MSED_RS08190] | -
2-Amino-4-hydroxy-6-(erythro-1,2,3-trihydroxypropyl) dihydropteridine triphosphate phosphohydrolase (alkaline optimum) | 3 H2O + 7,8-Dihydroneopterin 3'-triphosphate → 3 Phosphate + 3 H+ + Dihydroneopterin | cytosol | 3.1.3.1 | - | -
2-amino-4-hydroxy-6-(D-erythro-1,2,3-trihydroxypropyl)-7,8-dihydropteridine glycolaldehyde-lyase | Dihydroneopterin → Glycolaldehyde + 6-hydroxymethyl dihydropterin | cytosol | 4.1.2.25 | - | -

Subsystem: Folate biosynthesis